FAD biosynthesis in Affinirhizobium straminoryzae

Class: Cofactor biosynthesis. Proteins placed by automatic annotation (unreviewed entries).

Sub-pathway: FAD from FMN
Step 1 of 1: FAD synthase (EC 2.7.7.2); riboflavin kinase (EC 2.7.1.26). Genes: FNA46_10100 (A0A549TB77)
  FMN + ATP + H(+) = FAD + diphosphate [RHEA:17237]
  riboflavin + ATP = FMN + ADP + H(+) [RHEA:14357]
